# Viral protein interaction with cytokine and cytokine receptor - Antechinus flavipes (yellow-footed antechinus)
KEGG pathway afz04061
Organism: Antechinus flavipes (yellow-footed antechinus) (Eukaryotes > Animals > Mammals > other Metatheria)
Projected from a reference pathway through KEGG orthologs, so not all of it need apply to this organism.
Class: Environmental Information Processing > Signaling molecules and interaction

Viruses have evolved diverse mechanisms to evade detection and destruction by the immune system, including copying and repurposing host cytokine and cytokine receptor genes. Viral cytokines and cytokine receptors, together with a group of structurally unique, soluble, cytokine-binding or cytokine receptor-binding proteins, represent the three major molecular strategies for subversion and modulation of the host cytokine networks mainly in large DNA viruses. Viral cytokines and cytokine receptor homologs, including other binding proteins, may activate or inhibit cytokine signaling and possibly affect different aspects of immunity.

## Interactions and regulation (reference wiring, genes placed by orthology)
- 127562115 [CCL3] activates 127564915 [CCR1].
- CCL24 group (CCL24, CCL26, CCL28, 127540798 [CCL27]) activates CCR3.
- CCL20 activates CCR6.
- CXCL8/127540718 [CXCL1_2_3]/127540719 [CXCL1_2_3] activates CXCR1.
- CXCL12 activates CXCR4/127541225 [CXCR7].
- IL10 activates IL10RB.
- TNF activates TNFRSF1A and TNFRSF1B.
- LTA activates TNFRSF1A, LTBR and TNFRSF1B.
- TNFSF14 activates LTBR.
- CCL17/CCL22 activates CCR4.
- CXCL8/127540718 [CXCL1_2_3]/127540719 [CXCL1_2_3] activates 127557757 [CXCR2].
- CCL25 activates CCR9/ACKR4.
- 127541142 [IL2] activates the complex of IL2RG + IL2RB + IL2RA and the complex of IL2RG + IL2RB.
- 127562115 [CCL3]/127559018 [CCL4]/127562116 [CCL4] activates 127564552 [CCR5]/127564643 [CCR5].
- CCL28/127540798 [CCL27] activates CCR10.
- CXCL9 group (CXCL9, CXCL13, 127540480 [CXCL10], 127542092 [CXCL10]) activates CXCR3.
- 127554992 [IL18]/127557357 [IL18] activates the complex of IL18RAP + IL18R1.
- CCL19/CCL21 activates ACKR4/CCR7.
- CX3CL1 activates CX3CR1.
- IL19/IL20/IL24 activates the complex of IL20RB + IL20RA.
- IL34 activates CSF1R.
- CSF1 activates CSF1R.
- IL20/IL24 activates the complex of IL20RB + IL22RA1.

## Genes
- TNF (127559172): tumor necrosis factor superfamily, member 2 [K03156]
- TNFRSF1A (127538963): tumor necrosis factor receptor superfamily member 1A [K03158]
- LTBR (127539280): lymphotoxin beta receptor TNFR superfamily member 3 [K03159]
- CXCR1 (127557755): C-X-C chemokine receptor type 1 [K04175]
- 127564915: C-C chemokine receptor type 1-like [K04176]
- CCR3 (127564707): C-C chemokine receptor type 3 [K04178]
- CCR4 (127564193): C-C chemokine receptor type 4 [K04179]
- 127564552: C-C chemokine receptor type 5-like [K04180]
- 127564643: C-C chemokine receptor type 5-like [K04180]
- CCR6 (127562415): C-C chemokine receptor type 6 [K04181]
- CCR7 (127560185): C-C chemokine receptor type 7 [K04182]
- 127563968: C-C chemokine receptor type 8-like [K04183]
- CCR9 (127564810): C-C chemokine receptor type 9 [K04184]
- CCR10 (127560112): C-C chemokine receptor type 10 [K04185]
- ACKR4 (127538080): atypical chemokine receptor 4 [K04186]
- CXCR3 (127542689): C-X-C chemokine receptor type 3 [K04188]
- CXCR4 (127554363): C-X-C chemokine receptor type 4 [K04189]
- CX3CR1 (127564727): CX3C chemokine receptor 1 [K04192]
- XCR1 (127563956): XC chemokine receptor 1 [K04193]
- 127541225: LOW QUALITY PROTEIN: atypical chemokine receptor 3-like [K04304]
- TNFSF10 (127552879): tumor necrosis factor ligand superfamily member 10 [K04721]
- 127557757: C-X-C chemokine receptor type 2-like [K05050]
- IL6R (127559855): interleukin-6 receptor subunit alpha [K05055]
- IL6ST (127557536): interleukin-6 receptor subunit beta isoform X1 [K05060]
- IL2RA (127538217): interleukin-2 receptor subunit alpha [K05068]
- IL2RB (127538169): interleukin-2 receptor subunit beta [K05069]
- IL2RG (127542639): cytokine receptor common subunit gamma [K05070]
- CSF1R (127550077): macrophage colony-stimulating factor 1 receptor [K05090; EC 2.7.10.1]
- IL10RB (127553874): interleukin-10 receptor subunit beta [K05135]
- IL20RA (127562252): interleukin 20 receptor alpha [K05136]
- IL20RB (127554233): interleukin 20 receptor beta [K05137]
- IL22RA1 (127555704): interleukin 22 receptor alpha 1 [K05138]
- TNFRSF1B (127555856): tumor necrosis factor receptor superfamily member 1B isoform X1 [K05141]
- IL18R1 (127553545): interleukin-18 receptor 1 [K05173]
- IL18RAP (127557098): LOW QUALITY PROTEIN: interleukin-18 receptor accessory protein [K05174]
- 127562115: C-C motif chemokine 4-like [K05408]
- CXCL9 (127542106): C-X-C motif chemokine 9 [K05416]
- 127541142: interleukin 2 [K05429]
- IL10 (127561582): interleukin-10 [K05443]
- IL19 (127559939): interleukin 19 [K05444]
- CSF1 (127559368): macrophage colony-stimulating factor 1 [K05453]
- LTA (127561060): lymphotoxin-alpha [K05468]
- TNFSF14 (127544866): tumor necrosis factor ligand superfamily member 14 [K05477]
- 127554992: interleukin-18-like [K05482]
- 127557357: interleukin-18-like [K05482]
- 127540718: permeability factor 2-like [K05505]
- 127540719: permeability factor 2-like [K05505]
- CX3CL1 (127550747): C-X3-C motif chemokine 1 [K05508]
- CCL19 (127540765): C-C motif chemokine 19 [K05512]
- CCL28 (127557009): C-C motif chemokine 28 [K05513]
- CXCL8 (127540720): interleukin 8 [K10030]
- CXCL12 (127552014): C-X-C motif chemokine 12 [K10031]
- CXCL13 (127540521): C-X-C motif chemokine 13 [K10032]
- CXCL14 (127549803): C-X-C motif chemokine 14 [K10033]
- 127540480: C-X-C motif chemokine 10 [K12671]
- 127542092: C-X-C motif chemokine 10 [K12671]
- 127559018: C-C motif chemokine 4-like [K12964]
- 127562116: C-C motif chemokine 4-like [K12964]
- CCL25 (127545284): C-C motif chemokine 25 [K13072]
- CCL20 (127553033): C-C motif chemokine 20 [K14625]
- CCL21 (127540745): C-C motif chemokine 21 [K16062]
- 127540798: uncharacterized protein LOC127540798 [K16598]
- CCL17 (127547068): C-C motif chemokine 17 [K21083]
- CCL22 (127547067): C-C motif chemokine 22 [K21095]
- CCL26 (127561151): C-C motif chemokine 26 [K21096]
- CCL24 (127558664): C-C motif chemokine 24 [K21097]
- IL34 (127547658): interleukin 34 [K22633]
- IL20 (127561581): interleukin 20 [K22667]
- IL24 (127561580): interleukin 24 [K22668]
